# Cell cycle organisation > cytokinesis > phragmoplast disassembly > NACK-PQR signalling pathway > MAPKK-kinase (NPK/ANP)

Organism: Digitaria exilis
Source: MapMan bin assignment (PLAZA 5.0)

Genes assigned to this bin (2):
- Dexi2A01G0016610
- Dexi2B01G0015650

Identifier: 13.4.4.1.2
Parent bin: Cell cycle organisation > cytokinesis > phragmoplast disassembly > NACK-PQR signalling pathway
